Pathway: Phosphotransferase system (PTS) - Rothia terrae
KEGG pathway rter02060
Organism: Rothia terrae (Prokaryotes > Bacteria > Actinomycetota > Rothia)
Derived from the reference map by orthology, which does not show that the pathway is active here.
Class: Environmental Information Processing > Membrane transport

The phosphoenolpyruvate (PEP)-dependent phosphotransferase system (PTS) is a major mechanism used by bacteria for uptake of carbohydrates, particularly hexoses, hexitols, and disaccharides, where the source of energy is from PEP. The PTS consists of two general components, enzyme I (EI) and histidine phosphocarrier protein (HPr), and of membrane-bound sugar specific permeases (enzymes II). Each enzyme II (EII) complex consists of one or two hydrophobic integral membrane domains (domains C and D) and two hydrophilic domains (domains A and B). EII complexes may exist as distinct proteins or as a single multidomain protein. The PTS catalyzes the uptake of carbohydrates and their conversion into their respective phosphoesters during transport. There are four successive phosphoryl transfers in the PTS. Initial autophosphorylation of EI, using PEP as a substrate, is followed by transfer of the phosphoryl group from EI to HPr. EIIA catalyzes the self-phosphoryl transfer from HPr after which the phosphoryl group is transferred to histidine or cysteine residues of EIIB. The sugar is transported through the membrane-bound EIIC and is phosphorylated by the appropriate sugar-specific EIIB.

Interactions and regulation (reference wiring, genes placed by orthology):
- ptsP activates IDM49_02020 [ptsH] by phosphorylation.
- IDM49_02020 [ptsH] activates IDM49_03075 [crr], IDM49_03070 [scrA], IDM49_10235 [bglF] group (IDM49_10235 [bglF], IDM49_10465 [bglF], IDM49_01395 [bglF], IDM49_07775 [bglF]), the complex of manZ + IDM49_00370 [manY] + manX and the complex of IDM49_07905 [ulaA] + IDM49_07910 [ulaC] by phosphorylation.
- IDM49_03075 [crr] is linked to D-Glucose 6-phosphate (relation type not given).
- The complex of manZ + IDM49_00370 [manY] + manX is linked to D-Mannose 6-phosphate (relation type not given).
- IDM49_03075 [crr] is linked to Maltose 6'-phosphate/D-Glucose 6-phosphate (relation type not given).
- IDM49_10235 [bglF] group is linked to Arbutin 6-phosphate/Salicin 6-phosphate (relation type not given).
- IDM49_03070 [scrA] is linked to Sucrose 6-phosphate (relation type not given).
- IDM49_03075 [crr] is linked to Arbutin 6-phosphate/Salicin 6-phosphate/6-Phospho-beta-D-glucosyl-(1,4)-D-glucose (relation type not given).
- IDM49_03075 [crr] is linked to N-Acetylmuramic acid 6-phosphate (relation type not given).
- IDM49_03075 [crr] is linked to alpha,alpha'-Trehalose 6-phosphate (relation type not given).
- The complex of IDM49_07905 [ulaA] + IDM49_07910 [ulaC] is linked to L-Ascorbate 6-phosphate (relation type not given).
- IDM49_02020 [ptsH] activates IDM49_02010 [fruA] by phosphorylation.
- D-Glucose is linked to IDM49_03075 [crr] (relation type not given).
- D-Mannose is linked to the complex of manZ + IDM49_00370 [manY] + manX (relation type not given).
- IDM49_02005 [fruK] is linked to beta-D-Fructose 1,6-bisphosphate (relation type not given).
- Maltose/D-Glucose is linked to IDM49_03075 [crr] (relation type not given).
- Sucrose is linked to IDM49_03070 [scrA] (relation type not given).
- Arbutin/Salicin is linked to IDM49_10235 [bglF] group (relation type not given).
- Arbutin/Salicin/Cellobiose is linked to IDM49_03075 [crr] (relation type not given).
- alpha,alpha-Trehalose is linked to IDM49_03075 [crr] (relation type not given).
- N-Acetylmuramate is linked to IDM49_03075 [crr] (relation type not given).
- Ascorbate is linked to the complex of IDM49_07905 [ulaA] + IDM49_07910 [ulaC] (relation type not given).

Genes:
- ptsP (IDM49_02015): phosphoenolpyruvate--protein phosphotransferase [K08483; EC 2.7.3.9]
- IDM49_02020: HPr family phosphocarrier protein [K02784]
- IDM49_03075: PTS glucose transporter subunit IIA [K02777; EC 2.7.1.-]
- IDM49_03070: PTS transporter subunit EIIC [K02810; EC 2.7.1.211]
- IDM49_10235: PTS glucose transporter subunit IIA [K02757; EC 2.7.1.-]
- IDM49_10465: PTS glucose transporter subunit IIA [K02757; EC 2.7.1.-]
- IDM49_01395: PTS glucose transporter subunit IIA [K02757; EC 2.7.1.-]
- IDM49_07775: PTS glucose transporter subunit IIA [K02757; EC 2.7.1.-]
- IDM49_03585: PTS transporter subunit EIIC [K02750; EC 2.7.1.208, 2.7.1.-]
- manX (IDM49_00375): PTS mannose transporter subunit IIAB [K02794; EC 2.7.1.191]
- IDM49_00370: PTS mannose/fructose/sorbose transporter subunit IIC [K02795]
- manZ (IDM49_00365): PTS mannose transporter subunit IID [K02796]
- IDM49_07910: PTS sugar transporter subunit IIA [K02821; EC 2.7.1.194]
- IDM49_07905: PTS ascorbate transporter subunit IIC [K03475]
- IDM49_02010: PTS sugar transporter subunit IIA [K02770; EC 2.7.1.202]
- IDM49_02005: 1-phosphofructokinase family hexose kinase [K00882; EC 2.7.1.56]
